Multi-process regulation > phosphatidylinositol and inositol phosphate system
Allium sativum, MapMan bin assignment (PLAZA 5.0)

Identifier: 27.5
Parent bin: Multi-process regulation
Child terms with annotated genes: Multi-process regulation > phosphatidylinositol and inositol phosphate system > biosynthesis (68); Multi-process regulation > phosphatidylinositol and inositol phosphate system > degradation (39)

Multi-process regulation > phosphatidylinositol and inositol phosphate system > biosynthesis (68):
Asa0G00952, Asa0G01503, Asa0G03936, Asa0G04059, Asa0G04385, Asa0G04945, Asa0G05205, Asa1G01508, Asa1G03627, Asa1G03886, Asa2G00559, Asa2G01432, Asa2G02222, Asa2G02460, Asa2G02677, Asa2G04234, Asa2G04507, Asa2G04734, Asa2G04783, Asa2G06595, Asa3G00111, Asa3G00855, Asa3G01346, Asa3G02216, Asa3G02419,
Asa3G04113, Asa4G01765, Asa4G02084, Asa4G02232, Asa4G02235, Asa4G04673, Asa4G05518, Asa4G05537, Asa4G05538, Asa4G05779, Asa4G05869, Asa5G00070, Asa5G01203, Asa5G01206, Asa5G03080, Asa5G03727, Asa5G03730, Asa5G05004, Asa5G05258, Asa5G05568, Asa6G01710, Asa6G05398, Asa6G06774, Asa7G01531, Asa7G01582,
Asa7G02633, Asa7G02662, Asa7G03595, Asa7G03864, Asa7G05192, Asa7G05201, Asa7G05428, Asa7G06765, Asa8G01357, Asa8G01467, Asa8G01537, Asa8G02073, Asa8G02120, Asa8G03910, Asa8G04578, Asa8G05418, Asa8G05606, Asa8G05733

Multi-process regulation > phosphatidylinositol and inositol phosphate system > degradation (39):
Asa0G00883, Asa0G03079, Asa1G01256, Asa1G02155, Asa1G02156, Asa1G02157, Asa1G02160, Asa1G03528, Asa1G04449, Asa2G00551, Asa2G00707, Asa2G01063, Asa2G04503, Asa4G00439, Asa4G03387, Asa4G03730, Asa4G04072, Asa4G04110, Asa4G04700, Asa4G05186, Asa4G05639, Asa5G00958, Asa5G01373, Asa5G02938, Asa5G04481,
Asa5G04568, Asa5G05799, Asa6G04208, Asa7G01825, Asa7G02715, Asa7G04620, Asa7G05701, Asa7G07044, Asa8G00447, Asa8G02069, Asa8G02290, Asa8G02355, Asa8G04526, Asa8G06050
